TRNA-queuosine biosynthesis in Roseovarius faecimaris

Class: tRNA modification. Proteins placed by automatic annotation (unreviewed entries).

Member: preQ1 synthase (EC 1.7.1.13). Genes: queF (EI983_03585, A0A6I6IK95)
  7-aminomethyl-7-carbaguanine + 2 NADP(+) = 7-cyano-7-carbaguanine + 2 NADPH + 3 H(+) [RHEA:13409]
Member: tRNA-guanosine(34) preQ1 transglycosylase (EC 2.4.2.29). Genes: tgt (EI983_10425, A0A6I6IRZ5)
  7-aminomethyl-7-carbaguanine + guanosine(34) in tRNA = 7-aminomethyl-7-carbaguanosine(34) in tRNA + guanine [RHEA:24104]
Member: S-adenosylmethionine:tRNA ribosyltransferase-isomerase (EC 2.4.99.17). Genes: queA (EI983_10695, A0A6I6IS96)
  7-aminomethyl-7-carbaguanosine(34) in tRNA + S-adenosyl-L-methionine = epoxyqueuosine(34) in tRNA + adenine + L-methionine + 2 H(+) [RHEA:32155]
Member: epoxyqueuosine reductase (EC 1.17.99.6). Genes: queG (EI983_18065, A0A6I6IT91)
  epoxyqueuosine(34) in tRNA + AH2 = queuosine(34) in tRNA + A + H2O [RHEA:32159]
